7,8-dihydroneopterin triphosphate biosynthesis in Kribbella steppae

Class: Cofactor biosynthesis. Proteins placed by automatic annotation (unreviewed entries).

Sub-pathway: 7,8-dihydroneopterin triphosphate from GTP
Step 1 of 1: GTP cyclohydrolase I (EC 3.5.4.16). Genes: folE (EV652_105323, A0A4R2HJX6), folE (EV652_101327, A0A4R2HW01)
  GTP + H2O = 7,8-dihydroneopterin 3'-triphosphate + formate + H(+) [RHEA:17473]
